DUMP biosynthesis in Paramagnetospirillum magnetotacticum MS-1

Class: Pyrimidine metabolism. Proteins placed by automatic annotation (unreviewed entries).

Sub-pathway: dUMP from dCTP (dUTP route)
Step 1 of 2: dCTP deaminase (EC 3.5.4.13). Genes: dcd (CCC_02976, A0A0C2UFA8)
  dCTP + H2O + H(+) = dUTP + NH4(+) [RHEA:22680]
Step 2 of 2: dUTP diphosphatase (EC 3.6.1.23). Genes: dut (CCC_01129, A0A0C2YSF9)
  dUTP + H2O = dUMP + diphosphate + H(+) [RHEA:10248]
